RNA polymerase in Bosea vaviloviae Vaf18

Genome GCF_001741865.1 (Alphaproteobacteria); 7 of 16 orthologous groups present.

- RpoA, DNA-directed RNA polymerase, alpha subunit/40 kD subunit (COG0202): BHK69_RS23020 (WP_069692133.1, 338 aa)
- RpoB, DNA-directed RNA polymerase, beta subunit/140 kD subunit (COG0085): BHK69_RS23185 (WP_069692162.1, 1373 aa)
- RpoC, DNA-directed RNA polymerase, beta' subunit/160 kD subunit (COG0086): BHK69_RS23180 (WP_069692161.1, 1405 aa)
- RpoD, DNA-directed RNA polymerase, sigma subunit (sigma70/sigma32) (COG0568): BHK69_RS02065 (WP_069688663.1, 298 aa), BHK69_RS26075 (WP_069692646.1, 675 aa)
- RpoE, DNA-directed RNA polymerase specialized sigma subunit, sigma24 family (COG1595): BHK69_RS05775 (WP_069689267.1, 186 aa), BHK69_RS05785 (WP_069689269.1, 265 aa), BHK69_RS20850 (WP_069691770.1, 305 aa), BHK69_RS26560 (WP_069692729.1, 187 aa), BHK69_RS29245 (WP_069693183.1, 186 aa), BHK69_RS31975 (WP_069690539.1, 190 aa)
- RpoN, DNA-directed RNA polymerase specialized sigma subunit, sigma54 homolog (COG1508): BHK69_RS09565 (WP_069689897.1, 509 aa)
- RpoZ, DNA-directed RNA polymerase, subunit K/omega (COG1758): BHK69_RS16760 (WP_069691090.1, 130 aa)
Not found in this genome: RpoE (COG3343), RpoEps (COG5503), RpoF (COG1460), FliA (COG1191), RPB5 (COG2012), RPB7 (COG1095), RPB9 (COG1594), RPB11 (COG1761), RPC10 (COG1996)
